Organism: Aquilegia oxysepala
Source: MapMan bin assignment (PLAZA 5.0)

Genes assigned to this bin (1):
- Aqoxy6G00407

MapMan bin: RNA processing > organelle machinery > RNA modification > C-to-U RNA editing > PPR-type RNA editing factor activities > RNA editing factor (MEF7)
Identifier: 16.11.3.3.4.5
Parent bin: RNA processing > organelle machinery > RNA modification > C-to-U RNA editing > PPR-type RNA editing factor activities
